Gluconeogenesis in Actinoplanes campanulatus

Class: Carbohydrate biosynthesis. Proteins placed by automatic annotation (unreviewed entries).

Member: phosphoenolpyruvate carboxykinase (GTP) (EC 4.1.1.32). Genes: pckG (FHR83_004928, A0A7W5FG42)
  oxaloacetate + GTP = phosphoenolpyruvate + GDP + CO2 [RHEA:10388]
Member: fructose-bisphosphatase (EC 3.1.3.11). Genes: FHR83_004935 (A0A7W5AJH3)
  beta-D-fructose 1,6-bisphosphate + H2O = beta-D-fructose 6-phosphate + phosphate [RHEA:11064]
Member: glucose-6-phosphate isomerase (EC 5.3.1.9). Genes: pgi (FHR83_002385, A0A7W5FDX0)
  alpha-D-glucose 6-phosphate = beta-D-fructose 6-phosphate [RHEA:11816]
Member: triose-phosphate isomerase (EC 5.3.1.1). Genes: tpiA (FHR83_001296, A0A7W5ACA1)
  D-glyceraldehyde 3-phosphate = dihydroxyacetone phosphate [RHEA:18585]
